Pentose phosphate pathway in Thioalkalivibrio paradoxus ARh 1
Subsystem of EMBL GEMs Thioalkalivibrio paradoxus ARh 1, a genome-scale metabolic model of Thioalkalivibrio paradoxus ARh 1. It holds 9 reactions and 7 genes.
The model file names no subsystems; reactions are grouped by the subsystem or pathway that their identifiers have in BiGG, VMH, KEGG or MetaCyc, so a group may be only a fragment of its pathway.

- D-Glucose 6-phosphate + Nicotinamide adenine dinucleotide phosphate <=> 6-phospho-D-glucono-1,5-lactone + H+ + Nicotinamide adenine dinucleotide phosphate - reduced in the cytosol. Glucose 6-phosphate dehydrogenase (EC 1.1.1.49), encoded by WP_006748922.1.
- 6-phospho-D-glucono-1,5-lactone + H2O => 6-Phospho-D-gluconate + H+ in the cytosol. 6-phosphogluconolactonase (EC 3.1.1.31), encoded by WP_006748923.1.
- 6-Phospho-D-gluconate + Nicotinamide adenine dinucleotide phosphate => CO2 + Nicotinamide adenine dinucleotide phosphate - reduced + D-Ribulose 5-phosphate in the cytosol. Phosphogluconate dehydrogenase (EC 1.1.1.44), encoded by WP_006748921.1.
- D-Ribulose 5-phosphate <=> D-Xylulose 5-phosphate in the cytosol. Ribulose 5-phosphate 3-epimerase (EC 5.1.3.1), encoded by WP_006746913.1.
- Alpha-D-Ribose 5-phosphate + D-Xylulose 5-phosphate <=> Glyceraldehyde 3-phosphate + Sedoheptulose 7-phosphate in the cytosol. Transketolase (EC 2.2.1.1), encoded by WP_006746900.1.
- D-Erythrose 4-phosphate + D-Xylulose 5-phosphate <=> D-Fructose 6-phosphate + Glyceraldehyde 3-phosphate in the cytosol. Transketolase (EC 2.2.1.1), encoded by WP_006746900.1.
- Alpha-D-Ribose 5-phosphate <=> D-Ribulose 5-phosphate in the cytosol. Ribose-5-phosphate isomerase (EC 5.3.1.6), encoded by WP_006748007.1.
- D-Glucose 6-phosphate <=> Beta D glucose 6 phosphate in the cytosol. Glucose 6 phosphate isomerase (EC 5.3.1.9), encoded by WP_006748905.1.
- Nicotinamide adenine dinucleotide phosphate + Beta D glucose 6 phosphate => 6-phospho-D-glucono-1,5-lactone + H+ + Nicotinamide adenine dinucleotide phosphate - reduced in the cytosol. Beta-D-Glucose-6-phosphate NADP+ 1-oxoreductase (EC 1.1.1.49), encoded by WP_006748922.1.